MapMan bin: Protein modification > glycosylation > N-linked glycosylation > dolichol-phosphate biosynthesis > dehydro-dolichyl diphosphate synthase (DPS)
Species: Oryza sativa ssp. japonica
Database: MapMan bin assignment (PLAZA 5.0)
Identifier: 18.1.1.1.2
Parent bin: Protein modification > glycosylation > N-linked glycosylation > dolichol-phosphate biosynthesis

Genes assigned to this bin (1):
- LOC4324755 (cis-prenyltransferase 4, chloroplastic)
